Lipid metabolism > fatty acid biosynthesis > acetyl-CoA carboxylation > polymeric acetyl-CoA carboxylase complex
Zostera marina, MapMan bin assignment (PLAZA 5.0)

Identifier: 5.1.3.2
Parent bin: Lipid metabolism > fatty acid biosynthesis > acetyl-CoA carboxylation
Child terms with annotated genes: Lipid metabolism > fatty acid biosynthesis > acetyl-CoA carboxylation > polymeric acetyl-CoA carboxylase complex > carboxyltransferase subunit alpha (1); Lipid metabolism > fatty acid biosynthesis > acetyl-CoA carboxylation > polymeric acetyl-CoA carboxylase complex > carboxyltransferase subunit beta (1); Lipid metabolism > fatty acid biosynthesis > acetyl-CoA carboxylation > polymeric acetyl-CoA carboxylase complex > BC-BCCP-BADC subcomplex (10)

Lipid metabolism > fatty acid biosynthesis > acetyl-CoA carboxylation > polymeric acetyl-CoA carboxylase complex > carboxyltransferase subunit alpha (1):
Zosma05g22540

Lipid metabolism > fatty acid biosynthesis > acetyl-CoA carboxylation > polymeric acetyl-CoA carboxylase complex > carboxyltransferase subunit beta (1):
Zosma07g01340

Lipid metabolism > fatty acid biosynthesis > acetyl-CoA carboxylation > polymeric acetyl-CoA carboxylase complex > BC-BCCP-BADC subcomplex (10):
- Zosma02g09400
- Zosma03g13550
- Zosma04g01030
- Zosma04g13590
- Zosma04g14080
- Zosma05g02520
- Zosma05g13350
- Zosma05g28700
- Zosma07g02310
- Zosma07g03910
